# Terpenoid backbone biosynthesis - Methanosarcina barkeri MS
KEGG pathway mby00900
Organism: Methanosarcina barkeri MS (Prokaryotes > Archaea > Methanobacteriota > Methanosarcina)
Derived from the reference map by orthology, which does not show that the pathway is active here.
Class: Metabolism > Metabolism of terpenoids and polyketides

Terpenoids, also known as isoprenoids, are a large class of natural products consisting of isoprene (C5) units. There are two biosynthetic pathways, the mevalonate pathway and the non-mevalonate pathway or the MEP/DOXP pathway, for the terpenoid building blocks: isopentenyl diphosphate (IPP) and dimethylallyl diphosphate (DMAPP). The action of prenyltransferases then generates higher-order building blocks: geranyl diphosphate (GPP), farsenyl diphosphate (FPP), and geranylgeranyl diphosphate (GGPP), which are the precursors of monoterpenoids (C10), sesquiterpenoids (C15), and diterpenoids (C20), respectively. Condensation of these building blocks gives rise to the precursors of sterols (C30) and carotenoids (C40). The MEP/DOXP pathway is absent in higher animals and fungi, but in green plants the MEP/DOXP and mevalonate pathways co-exist in separate cellular compartments. The MEP/DOXP pathway, operating in the plastids, is responsible for the formation of essential oil monoterpenes and linalyl acetate, some sesquiterpenes, diterpenes, and carotenoids and phytol. The mevalonate pathway, operating in the cytosol, gives rise to triterpenes, sterols, and most sesquiterpenes.

C5 isoprenoid biosynthesis, mevalonate pathway, archaea (module M00849, complete in this genome)
1. Acetyl-CoA <=> Acetoacetyl-CoA. 2 Acetyl-CoA <=> CoA + Acetoacetyl-CoA (R00238, EC 2.3.1.9). Catalysed by acetyl-CoA C-acetyltransferase: MSBRM_3117.
2. Acetoacetyl-CoA + Acetyl-CoA => (S)-3-Hydroxy-3-methylglutaryl-CoA. (S)-3-Hydroxy-3-methylglutaryl-CoA + CoA <=> Acetyl-CoA + H2O + Acetoacetyl-CoA (R01978, EC 2.3.3.10). Catalysed by hydroxymethylglutaryl-CoA synthase: MSBRM_3118.
3. (S)-3-Hydroxy-3-methylglutaryl-CoA => (R)-Mevalonate. (R)-Mevalonate + CoA + 2 NADP+ <=> (S)-3-Hydroxy-3-methylglutaryl-CoA + 2 NADPH + 2 H+ (R02082, EC 1.1.1.34). Catalysed by hydroxymethylglutaryl-CoA reductase (NADPH): MSBRM_0693.
4. (R)-Mevalonate => (R)-5-Phosphomevalonate. ATP + (R)-Mevalonate <=> ADP + (R)-5-Phosphomevalonate (R02245, EC 2.7.1.36). Catalysed by mevalonate kinase: MSBRM_0483.
5. (R)-5-Phosphomevalonate => trans-Anhydromevalonate 5-phosphate. (R)-5-Phosphomevalonate <=> trans-Anhydromevalonate 5-phosphate + H2O (R12894, EC 4.2.1.182). Catalysed by phosphomecalonate degydratase small subunit: MSBRM_0327; phosphomecalonate degydratase large subunit: MSBRM_0328.
6. trans-Anhydromevalonate 5-phosphate => Isopentenyl phosphate. trans-Anhydromevalonate 5-phosphate <=> Isopentenyl phosphate + CO2 (R12895, EC 4.1.1.126). Catalysed by flavin prenyltransferase: MSBRM_0536; anhydromevalonate phosphate decarboxylase: MSBRM_0329.
7. From the product of step 3: (R)-Mevalonate => (R)-Mevalonate 3-phosphate. Reaction R10779. No gene is listed for this step.
8. (R)-Mevalonate 3-phosphate => (R)-Mevalonate 3,5-bisphosphate. Reaction R10780. No gene is listed for this step.
9. (R)-Mevalonate 3,5-bisphosphate => Isopentenyl phosphate. Reaction R10781. No gene is listed for this step.
10. Isopentenyl phosphate => Isopentenyl diphosphate. ATP + Isopentenyl phosphate <=> ADP + Isopentenyl diphosphate (R10093, EC 2.7.4.26). Catalysed by isopentenyl phosphate kinase: MSBRM_0484.
11. Isopentenyl diphosphate <=> Dimethylallyl diphosphate (R01123, EC 5.3.3.2). Catalysed by isopentenyl-diphosphate Delta-isomerase: MSBRM_0485.

C10-C20 isoprenoid biosynthesis, bacteria (module M00364, complete in this genome)
1. Dimethylallyl diphosphate + Isopentenyl diphosphate => Geranyl diphosphate. Dimethylallyl diphosphate + Isopentenyl diphosphate <=> Diphosphate + Geranyl diphosphate (R01658, EC 2.5.1.1). Catalysed by geranylgeranyl diphosphate synthase, type I: MSBRM_0487.
2. Geranyl diphosphate + Isopentenyl diphosphate => trans,trans-Farnesyl diphosphate. Geranyl diphosphate + Isopentenyl diphosphate <=> Diphosphate + trans,trans-Farnesyl diphosphate (R02003, EC 2.5.1.10). Catalysed by geranylgeranyl diphosphate synthase, type I: MSBRM_0487.
3. trans,trans-Farnesyl diphosphate + Isopentenyl diphosphate => Geranylgeranyl diphosphate. trans,trans-Farnesyl diphosphate + Isopentenyl diphosphate <=> Diphosphate + Geranylgeranyl diphosphate (R02061, EC 2.5.1.29). Catalysed by geranylgeranyl diphosphate synthase, type I: MSBRM_0487.

Further reactions
trans,trans-Farnesyl diphosphate => di-trans,poly-cis-Undecaprenyl diphosphate. trans,trans-Farnesyl diphosphate + 8 Isopentenyl diphosphate <=> di-trans,poly-cis-Undecaprenyl diphosphate + 8 Diphosphate (R06447, EC 2.5.1.31). Catalysed by undecaprenyl diphosphate synthase: MSBRM_1465, MSBRM_3330.
Geranylgeranyl diphosphate => all-trans-Pentaprenyl diphosphate. Geranylgeranyl diphosphate + Isopentenyl diphosphate <=> all-trans-Pentaprenyl diphosphate + Diphosphate (R07475, EC 2.5.1.81). Catalysed by geranylfarnesyl diphosphate synthase: MSBRM_0598.
Geranylgeranyl diphosphate => tritrans,heptacis-Undecaprenyl diphosphate. Geranylgeranyl diphosphate + 7 Isopentenyl diphosphate <=> 7 Diphosphate + tritrans,heptacis-Undecaprenyl diphosphate (R09730, EC 2.5.1.89). Catalysed by tritrans,polycis-undecaprenyl-diphosphate synthase [geranylgeranyl-diphosphate specific]: MSBRM_2692.

Modules complete in this genome
C10-C20 isoprenoid biosynthesis, bacteria (M00364)
C10-C20 isoprenoid biosynthesis, archaea (M00365)
C5 isoprenoid biosynthesis, mevalonate pathway, archaea (M00849)
